A KEGG organism pathway
Organism: Methylococcus mesophilus (Prokaryotes > Bacteria > other Gammaproteobacteria > Methylococcus)
Projected from a reference pathway through KEGG orthologs, so not all of it need apply to this organism.

## Genes
* recJ (OOT43_16605): single-stranded-DNA-specific exonuclease RecJ [K07462; EC 3.1.-.-]
* ssb (OOT43_15070): single-stranded DNA-binding protein [K03111]
* recF (OOT43_13170): DNA replication/repair protein RecF [K03629]
* recO (OOT43_01650): DNA repair protein RecO [K03584]
* recR (OOT43_03240): recombination mediator RecR [K06187]
* recA (OOT43_10145): recombinase RecA [K03553]
* polA (OOT43_15985): DNA polymerase I [K02335; EC 2.7.7.7]
* ruvA (OOT43_04075): Holliday junction branch migration protein RuvA [K03550]
* ruvB (OOT43_04070): Holliday junction branch migration DNA helicase RuvB [K03551; EC 5.6.2.4]
* ruvC (OOT43_04080): crossover junction endodeoxyribonuclease RuvC [K01159; EC 3.1.21.10]
* OOT43_03380: putative DNA binding domain-containing protein [K03655; EC 5.6.2.4]
* recG (OOT43_05740): ATP-dependent DNA helicase RecG [K03655; EC 5.6.2.4]
* recB (OOT43_07465): exodeoxyribonuclease V subunit beta [K03582; EC 3.1.11.5]
* recC (OOT43_07470): exodeoxyribonuclease V subunit gamma [K03583; EC 3.1.11.5]
* recD (OOT43_07460): exodeoxyribonuclease V subunit alpha [K03581; EC 3.1.11.5]
* dnaE (OOT43_03500): DNA polymerase III subunit alpha [K02337; EC 2.7.7.7]
* dnaN (OOT43_13165): DNA polymerase III subunit beta [K02338; EC 2.7.7.7]
* dnaX (OOT43_03230): DNA polymerase III subunit gamma/tau [K02343; EC 2.7.7.7]
* holA (OOT43_01705): DNA polymerase III subunit delta [K02340; EC 2.7.7.7]
* OOT43_05585: DNA polymerase III subunit delta' [K02341; EC 2.7.7.7]
* dnaQ (OOT43_07245): DNA polymerase III subunit epsilon [K02342; EC 2.7.7.7]
* OOT43_20140: DNA polymerase III subunit chi [K02339; EC 2.7.7.7]
* OOT43_15855: primosomal protein N' [K04066; EC 5.6.2.4]

This pathway is Homologous recombination - Methylococcus mesophilus.
KEGG pathway mmeo03440
Class: Genetic Information Processing > Replication and repair

Homologous recombination (HR) is essential for the accurate repair of DNA double-strand breaks (DSBs), potentially lethal lesions. HR takes place in the late S-G2 phase of the cell cycle and involves the generation of a single-stranded region of DNA, followed by strand invasion, formation of a Holliday junction, DNA synthesis using the intact strand as a template, branch migration and resolution. It is investigated that RecA/Rad51 family proteins play a central role. The breast cancer susceptibility protein Brca2 and the RecQ helicase BLM (Bloom syndrome mutated) are tumor suppressors that maintain genome integrity, at least in part, through HR.
